Cell wall organisation > pectin > xylogalacturonan
Erigeron canadensis, MapMan bin assignment (PLAZA 5.0)

Identifier: 21.3.4
Parent bin: Cell wall organisation > pectin
Child terms with annotated genes: Cell wall organisation > pectin > xylogalacturonan > biosynthesis (6)

Cell wall organisation > pectin > xylogalacturonan > biosynthesis (6):
ECA233G2113, ECA234G4129, ECA238G4279, ECA240G2742, ECA246G0630, ECA248G1520
